Glycosylphosphatidylinositol (GPI)-anchor biosynthesis - Oryx dammah (scimitar-horned oryx)
KEGG pathway oda00563
Organism: Oryx dammah (scimitar-horned oryx) (Eukaryotes > Animals > Mammals > Artiodactyla)
The steps and any description are KEGG's general ones. This genome's genes are matched to them by orthology.
Class: Metabolism > Glycan biosynthesis and metabolism

## GPI-anchor remodeling (module M00983, complete in this genome)
Step 1: C22970 => C22971. C22970 + H2O <=> C22971 + Hexadecanoic acid (R13398, EC 3.-.-.-). Catalysed by GPI inositol-deacylase: PGAP1 (120854667).
Step 2: C22971 => C22963. C22971 + H2O <=> C22963 + Ethanolamine phosphate (R13399, EC 3.1.-.-). Catalysed by ethanolamine phosphate phosphodiesterase: MPPE1 (120881056).
Step 3: C22963 => C22964. C22963 + H2O <=> C22964 + Unsaturated fatty acid (R13394, EC 3.1.1.-). Catalysed by post-GPI attachment to proteins factor 3: PGAP3 (120867216).
Step 4: C22964 => C22965. C22964 + Stearoyl-CoA <=> C22965 + CoA (R13396, EC 2.3.1.-). Catalysed by post-GPI attachment to proteins factor 2: PGAP2 (120876708).

## GPI-anchor biosynthesis, core oligosaccharide (module M00065, partly present)
Step 1: 1-Phosphatidyl-D-myo-inositol => (GlcNAc)1 (Ino-P)1. UDP-N-acetyl-D-glucosamine + 1-Phosphatidyl-D-myo-inositol <=> UDP + G00143 (R05916, EC 2.4.1.198). Catalysed by phosphatidylinositol N-acetylglucosaminyltransferase subunit A: PIGA (120882561); phosphatidylinositol N-acetylglucosaminyltransferase subunit H: PIGH (120852797); phosphatidylinositol N-acetylglucosaminyltransferase subunit C: PIGC (120880245); phosphatidylinositol N-acetylglucosaminyltransferase subunit Q: PIGQ (120855000); dolichol phosphate-mannose biosynthesis regulatory protein: DPM2 (120852037); phosphatidylinositol N-acetylglucosaminyltransferase subunit Y: 120863029.
Step 2: (GlcNAc)1 (Ino-P)1 => (GlcN)1 (Ino-P)1. G00143 + H2O <=> G00144 + Acetate (R05917, EC 3.5.1.89). Catalysed by N-acetylglucosaminylphosphatidylinositol deacetylase: PIGL (120867423).
Step 3: (GlcN)1 (Ino-P)1 => (GlcN)1 (Ino(acyl)-P)1. G00144 + Palmitoyl-CoA <=> G00145 + CoA (R05918, EC 2.3.-.-). Catalysed by glucosaminylphosphatidylinositol acyltransferase: PIGW (120866416).
Step 4: (GlcN)1 (Ino(acyl)-P)1 => (GlcN)1 (Ino(acyl)-P)1 (Man)1. Dolichyl phosphate D-mannose + G00145 <=> Dolichyl phosphate + G00146 (R05919, EC 2.4.1.-). Catalysed by GPI mannosyltransferase 1 subunit M: PIGM (120855591); GPI mannosyltransferase 1 subunit X: PIGX (120881818).
Step 5: (GlcN)1 (Ino(acyl)-P)1 (Man)1 <=> (GlcN)1 (Ino(acyl)-P)1 (Man)2. G00146 + Dolichyl phosphate D-mannose <=> G13128 + Dolichyl phosphate (R12350, EC 2.4.1.-). Catalysed by GPI mannosyltransferase 2: PIGV (120855046).
Step 6: (GlcN)1 (Ino(acyl)-P)1 (Man)2 <=> (GlcN)1 (Ino(acyl)-P)1 (Man)2 (EtN)1 (P)1. G13128 + Phosphatidylethanolamine <=> G00148 + 1,2-Diacyl-sn-glycerol (R12351, EC 2.7.-.-). Catalysed by GPI ethanolamine phosphate transferase 1: PIGN (120880866).
Step 7: (GlcN)1 (Ino(acyl)-P)1 (Man)2 (EtN)1 (P)1 => (GlcN)1 (Ino(acyl)-P)1 (Man)3 (EtN)1 (P)1. Dolichyl phosphate D-mannose + G00148 <=> Dolichyl phosphate + G00149 (R05922, EC 2.4.1.-). Catalysed by GPI mannosyltransferase 3: PIGB (120853014).
Step 8: (GlcN)1 (Ino(acyl)-P)1 (Man)3 (EtN)1 (P)1 => (GlcN)1 (Ino(acyl)-P)1 (Man)3 (EtN)2 (P)2. Phosphatidylethanolamine + G00149 <=> 1,2-Diacyl-sn-glycerol + G13044 (R08107, EC 2.7.-.-). Catalysed by GPI ethanolamine phosphate transferase 2/3 subunit F: PIGF (120851739); GPI ethanolamine phosphate transferase 3 subunit O: PIGO (120877746).
Step 9: (GlcN)1 (Ino(acyl)-P)1 (Man)3 (EtN)2 (P)2 => (GlcN)1 (Ino(acyl)-P)1 (Man)3 (EtN)3 (P)3. Phosphatidylethanolamine + G13044 <=> 1,2-Diacyl-sn-glycerol + G13152 (R12702, EC 2.7.-.-). Catalysed by GPI ethanolamine phosphate transferase 2/3 subunit F: PIGF; ethanolamine phosphate transferase 2 subunit G: PIGG (120861863).

## Further reactions
* (GlcN)1 (Ino-P)1 => 6-(alpha-D-glucosaminyl)-1D-myo-inositol. G00144 + H2O <=> 6-(alpha-D-glucosaminyl)-1D-myo-inositol + Phosphatidate (R06623, EC 3.1.4.50). Catalysed by glycosylphosphatidylinositol phospholipase D: GPLD1 (120870310).
* Dolichyl phosphate D-mannose + (GlcN)1 (Ino(acyl)-P)1 (Man)3 (EtN)1 (P)1 => (GlcN)1 (Ino(acyl)-P)1 (Man)4 (EtN)1 (P)1. Dolichyl phosphate D-mannose + G00149 <=> Dolichyl phosphate + G00140 (R07129, EC 2.4.1.-). Catalysed by GPI mannosyltransferase 4: PIGZ (120870137).
* (GlcN)1 (Ino(acyl)-P)1 (Man)4 (EtN)1 (P)1 + Phosphatidylethanolamine => (GlcN)1 (Ino(acyl)-P)1 (Man)4 (EtN)2 (P)2. Phosphatidylethanolamine + G00140 <=> 1,2-Diacyl-sn-glycerol + G00141 (R05923, EC 2.7.-.-). Catalysed by GPI ethanolamine phosphate transferase 2/3 subunit F: PIGF; GPI ethanolamine phosphate transferase 3 subunit O: PIGO.
* (GlcN)1 (Ino(acyl)-P)1 (Man)4 (EtN)2 (P)2 + Phosphatidylethanolamine => (GlcN)1 (Ino(acyl)-P)1 (Man)4 (EtN)3 (P)3. Phosphatidylethanolamine + G00141 <=> 1,2-Diacyl-sn-glycerol + G00151 (R05924, EC 2.7.-.-). Catalysed by GPI ethanolamine phosphate transferase 2/3 subunit F: PIGF; ethanolamine phosphate transferase 2 subunit G: PIGG.
* C22972 => Hexadecanoic acid + C22966. C22972 + H2O <=> C22966 + Hexadecanoic acid (R12687, EC 3.-.-.-). Catalysed by GPI inositol-deacylase: PGAP1.
* C22966 => C22967. C22966 + H2O <=> C22967 + Unsaturated fatty acid (R13395, EC 3.1.1.-). Catalysed by post-GPI attachment to proteins factor 3: PGAP3.
* (GlcN)1 (Man)3 (EtN)2 (P)2 (protein)1 (Ino-P)1 => (GalNAc)1 (GlcN)1 (Man)3 (EtN)2 (P)2 (protein)1 (Ino-P)1. UDP-N-acetyl-D-galactosamine + G13046 <=> UDP + G13350 (R13390). Catalysed by post-GPI attachment to proteins factor 4: PGAP4 (120864013).
* (GalNAc)1 (GlcN)1 (Man)3 (EtN)2 (P)2 (protein)1 (Ino-P)1 => (Gal)1 (GalNAc)1 (GlcN)1 (Man)3 (EtN)2 (P)2 (protein)1 (Ino-P)1. UDP-D-galactose + G13350 <=> UDP + G13351 (R13391, EC 2.4.1.62). Catalysed by ganglioside galactosyltransferase: B3GALT4 (120869846).

## Other genes on the map
* GPAA1 (120878742): GPI-anchor transamidase subunit GAA1 [K05289]
* PIGK (120856977): GPI-anchor transamidase subunit K [K05290]
* 120861069: GPI-anchor transamidase subunit K [K05290]
* PIGS (120866295): GPI-anchor transamidase subunit S [K05291]
* PIGT (120869538): GPI-anchor transamidase subunit T [K05292]
* PIGU (120868689): GPI-anchor transamidase subunit U [K05293]

## Modules complete in this genome
* GPI-anchor remodeling (M00983)
